# One carbon pool by folate - Vreelandella piezotolerans
KEGG pathway hpiz00670
Organism: Vreelandella piezotolerans (Prokaryotes > Bacteria > other Gammaproteobacteria > Vreelandella)
Derived from the reference map by orthology, which does not show that the pathway is active here.
Class: Metabolism > Metabolism of cofactors and vitamins

C1-unit interconversion, prokaryotes (module M00140, partly present):
(1) Tetrahydrofolate <=> 5,10-Methylenetetrahydrofolate. 5,10-Methylenetetrahydrofolate + Glycine + H2O <=> Tetrahydrofolate + L-Serine (R00945, EC 2.1.2.1). Catalysed by glycine hydroxymethyltransferase: GYM47_11755, GYM47_05730.
(2) 5,10-Methylenetetrahydrofolate <=> 5,10-Methenyltetrahydrofolate. 5,10-Methylenetetrahydrofolate + NADP+ <=> 5,10-Methenyltetrahydrofolate + NADPH (R01220, EC 1.5.1.5). Catalysed by methylenetetrahydrofolate dehydrogenase (NADP+) / methenyltetrahydrofolate cyclohydrolase: folD (GYM47_08920).
(3) 5,10-Methenyltetrahydrofolate <=> 10-Formyltetrahydrofolate. 5,10-Methenyltetrahydrofolate + H2O <=> 10-Formyltetrahydrofolate + H+ (R01655, EC 3.5.4.9). Catalysed by methylenetetrahydrofolate dehydrogenase (NADP+) / methenyltetrahydrofolate cyclohydrolase: folD.
(4) 10-Formyltetrahydrofolate <=> Tetrahydrofolate. Reaction R00943. No gene is listed for this step.

Further reactions:
* 5-Methyltetrahydrofolate <=> Tetrahydrofolate. 5-Methyltetrahydrofolate + L-Homocysteine <=> Tetrahydrofolate + L-Methionine (R00946, EC 2.1.1.13). Catalysed by 5-methyltetrahydrofolate--homocysteine methyltransferase: metH (GYM47_08625).
* Tetrahydrofolate <=> 5,10-Methylenetetrahydrofolate. [Protein]-S8-aminomethyldihydrolipoyllysine + Tetrahydrofolate <=> Dihydrolipoylprotein + 5,10-Methylenetetrahydrofolate + Ammonia (R04125, EC 2.1.2.10). Catalysed by glycine cleavage system T protein (aminomethyltransferase): gcvT (GYM47_08995).
* 5,10-Methylenetetrahydrofolate <=> Dihydrofolate. dUMP + 5,10-Methylenetetrahydrofolate <=> Dihydrofolate + dTMP (R02101, EC 2.1.1.45). Catalysed by thymidylate synthase: GYM47_11520.
* Dihydrofolate <=> Tetrahydrofolate. Tetrahydrofolate + NAD+ <=> Dihydrofolate + NADH + H+ (R00936, EC 1.5.1.3). Catalysed by dihydrofolate reductase: GYM47_11515.
* Dihydrofolate <=> Tetrahydrofolate. Tetrahydrofolate + NADP+ <=> Dihydrofolate + NADPH + H+ (R00939, EC 1.5.1.3). Catalysed by dihydrofolate reductase: GYM47_11515.
* 5,10-Methylenetetrahydrofolate => 5-Methyltetrahydrofolate. 5-Methyltetrahydrofolate + NAD+ <=> 5,10-Methylenetetrahydrofolate + NADH + H+ (R07168, EC 1.5.1.54). Catalysed by methylenetetrahydrofolate reductase (NADH): metF (GYM47_00320).
* 5,10-Methenyltetrahydrofolate => Folinic acid. Folinic acid <=> 5,10-Methenyltetrahydrofolate + H2O (R02300, EC 2.1.2.10). Catalysed by glycine cleavage system T protein (aminomethyltransferase): gcvT.
* Folinic acid => 5,10-Methenyltetrahydrofolate. ATP + Folinic acid + H+ <=> ADP + Orthophosphate + 5,10-Methenyltetrahydrofolate (R02301, EC 6.3.3.2). Catalysed by 5-formyltetrahydrofolate cyclo-ligase: GYM47_00140.
* 5,10-Methenyltetrahydrofolate => Tetrahydrofolate. 5'-Phosphoribosylglycinamide + 5,10-Methenyltetrahydrofolate + H2O <=> 5'-Phosphoribosyl-N-formylglycinamide + Tetrahydrofolate (R04326, EC 2.1.2.2). Catalysed by phosphoribosylglycinamide formyltransferase 1: purN (GYM47_07710).
* 10-Formyltetrahydrofolate => Tetrahydrofolate. 10-Formyltetrahydrofolate + H2O <=> Formate + Tetrahydrofolate (R00944, EC 3.5.1.10). Catalysed by formyltetrahydrofolate deformylase: purU (GYM47_05755), purU (GYM47_07830).
* 10-Formyltetrahydrofolate => Tetrahydrofolate. L-Methionyl-tRNA + 10-Formyltetrahydrofolate <=> Tetrahydrofolate + N-Formylmethionyl-tRNA (R03940, EC 2.1.2.9). Catalysed by methionyl-tRNA formyltransferase: fmt (GYM47_03105).
* 10-Formyltetrahydrofolate <=> Tetrahydrofolate. 10-Formyltetrahydrofolate + 5'-Phosphoribosylglycinamide <=> Tetrahydrofolate + 5'-Phosphoribosyl-N-formylglycinamide (R04325, EC 2.1.2.2). Catalysed by phosphoribosylglycinamide formyltransferase 1: purN.
* 10-Formyltetrahydrofolate <=> Tetrahydrofolate. 10-Formyltetrahydrofolate + 1-(5'-Phosphoribosyl)-5-amino-4-imidazolecarboxamide <=> Tetrahydrofolate + 1-(5'-Phosphoribosyl)-5-formamido-4-imidazolecarboxamide (R04560, EC 2.1.2.3). Catalysed by phosphoribosylaminoimidazolecarboxamide formyltransferase / IMP cyclohydrolase: purH (GYM47_09290).
* Folate => Tetrahydrofolate. Tetrahydrofolate + 2 NAD+ <=> Folate + 2 NADH + 2 H+ (R00937, EC 1.5.1.3). Catalysed by dihydrofolate reductase: GYM47_11515.
* Folate => Tetrahydrofolate. Tetrahydrofolate + 2 NADP+ <=> Folate + 2 NADPH + 2 H+ (R00940, EC 1.5.1.3). Catalysed by dihydrofolate reductase: GYM47_11515.
* Folate <=> Dihydrofolate. Dihydrofolate + NAD+ <=> Folate + NADH + H+ (R02235, EC 1.5.1.3). Catalysed by dihydrofolate reductase: GYM47_11515.
* Folate <=> Dihydrofolate. Dihydrofolate + NADP+ <=> Folate + NADPH + H+ (R02236, EC 1.5.1.3). Catalysed by dihydrofolate reductase: GYM47_11515.

Modules complete in this genome:
* Betaine biosynthesis, choline => betaine (M00555)
* Glycine cleavage system (M00621)
